# One carbon pool by folate - Lactobacillus delbrueckii subsp. bulgaricus ND02
KEGG pathway lde00670
Organism: Lactobacillus delbrueckii subsp. bulgaricus ND02 (Prokaryotes > Bacteria > Bacilli > Lactobacillus)
Projected from a reference pathway through KEGG orthologs, so not all of it need apply to this organism.
Class: Metabolism > Metabolism of cofactors and vitamins

C1-unit interconversion, prokaryotes (module M00140, partly present):
(1) Tetrahydrofolate <=> 5,10-Methylenetetrahydrofolate. Reaction R00945. No gene is listed for this step.
(2) 5,10-Methylenetetrahydrofolate <=> 5,10-Methenyltetrahydrofolate. 5,10-Methylenetetrahydrofolate + NADP+ <=> 5,10-Methenyltetrahydrofolate + NADPH (R01220, EC 1.5.1.5). Catalysed by methylenetetrahydrofolate dehydrogenase (NADP+) / methenyltetrahydrofolate cyclohydrolase: LDBND_1353.
(3) 5,10-Methenyltetrahydrofolate <=> 10-Formyltetrahydrofolate. 5,10-Methenyltetrahydrofolate + H2O <=> 10-Formyltetrahydrofolate + H+ (R01655, EC 3.5.4.9). Catalysed by methylenetetrahydrofolate dehydrogenase (NADP+) / methenyltetrahydrofolate cyclohydrolase: LDBND_1353.
(4) 10-Formyltetrahydrofolate <=> Tetrahydrofolate. Tetrahydrofolate + Formate + ATP <=> ADP + Orthophosphate + 10-Formyltetrahydrofolate (R00943, EC 6.3.4.3). Catalysed by formate--tetrahydrofolate ligase: fhs (LDBND_0913).

Further reactions:
- L-Methionine => S-Adenosyl-L-methionine. Orthophosphate + Diphosphate + S-Adenosyl-L-methionine <=> ATP + L-Methionine + H2O (R00177, EC 2.5.1.6). Catalysed by S-adenosylmethionine synthetase: LDBND_1494.
- 5,10-Methylenetetrahydrofolate <=> Dihydrofolate. dUMP + 5,10-Methylenetetrahydrofolate <=> Dihydrofolate + dTMP (R02101, EC 2.1.1.45). Catalysed by thymidylate synthase: thyA (LDBND_0724).
- Dihydrofolate <=> Tetrahydrofolate. Tetrahydrofolate + NAD+ <=> Dihydrofolate + NADH + H+ (R00936, EC 1.5.1.3). Catalysed by dihydrofolate reductase: LDBND_0725.
- Dihydrofolate <=> Tetrahydrofolate. Tetrahydrofolate + NADP+ <=> Dihydrofolate + NADPH + H+ (R00939, EC 1.5.1.3). Catalysed by dihydrofolate reductase: LDBND_0725.
- Folinic acid => 5,10-Methenyltetrahydrofolate. ATP + Folinic acid + H+ <=> ADP + Orthophosphate + 5,10-Methenyltetrahydrofolate (R02301, EC 6.3.3.2). Catalysed by 5-formyltetrahydrofolate cyclo-ligase: LDBND_1414.
- 5,10-Methenyltetrahydrofolate => Tetrahydrofolate. 5'-Phosphoribosylglycinamide + 5,10-Methenyltetrahydrofolate + H2O <=> 5'-Phosphoribosyl-N-formylglycinamide + Tetrahydrofolate (R04326, EC 2.1.2.2). Catalysed by phosphoribosylglycinamide formyltransferase 1: LDBND_1366.
- 10-Formyltetrahydrofolate <=> Tetrahydrofolate. 10-Formyltetrahydrofolate + 5'-Phosphoribosylglycinamide <=> Tetrahydrofolate + 5'-Phosphoribosyl-N-formylglycinamide (R04325, EC 2.1.2.2). Catalysed by phosphoribosylglycinamide formyltransferase 1: LDBND_1366.
- 10-Formyltetrahydrofolate <=> Tetrahydrofolate. 10-Formyltetrahydrofolate + 1-(5'-Phosphoribosyl)-5-amino-4-imidazolecarboxamide <=> Tetrahydrofolate + 1-(5'-Phosphoribosyl)-5-formamido-4-imidazolecarboxamide (R04560, EC 2.1.2.3). Catalysed by phosphoribosylaminoimidazolecarboxamide formyltransferase / IMP cyclohydrolase: purH (LDBND_1365).
- L-Homocysteine => L-Methionine. S-Methyl-L-methionine + L-Homocysteine <=> 2 L-Methionine (R11063, EC 2.1.1.10). Catalysed by homocysteine S-methyltransferase: mmuM (LDBND_0272).
- Folate => Tetrahydrofolate. Tetrahydrofolate + 2 NAD+ <=> Folate + 2 NADH + 2 H+ (R00937, EC 1.5.1.3). Catalysed by dihydrofolate reductase: LDBND_0725.
- Folate => Tetrahydrofolate. Tetrahydrofolate + 2 NADP+ <=> Folate + 2 NADPH + 2 H+ (R00940, EC 1.5.1.3). Catalysed by dihydrofolate reductase: LDBND_0725.
- Folate <=> Dihydrofolate. Dihydrofolate + NAD+ <=> Folate + NADH + H+ (R02235, EC 1.5.1.3). Catalysed by dihydrofolate reductase: LDBND_0725.
- Folate <=> Dihydrofolate. Dihydrofolate + NADP+ <=> Folate + NADPH + H+ (R02236, EC 1.5.1.3). Catalysed by dihydrofolate reductase: LDBND_0725.

Modules complete in this genome:
- Tetrahydrofolate biosynthesis, GTP => THF (M00126)
